S-adenosyl-L-methionine biosynthesis in Apilactobacillus bombintestini

Class: Amino-acid biosynthesis. Proteins placed by automatic annotation (unreviewed entries).

Sub-pathway: S-adenosyl-L-methionine from L-methionine
Step 1 of 1: methionine adenosyltransferase (EC 2.5.1.6). Genes: metK (D7I45_04145, A0A387APT1)
  L-methionine + ATP + H2O = S-adenosyl-L-methionine + phosphate + diphosphate [RHEA:21080]
